ONIVA05G01580 targets (part 4 of 7)
Oryza nivara, PlantRegMap

Method: promoter scan with the factor's binding motif, no further support

Genes with the motif in their promoter, continued:
ONIVA04G14330 ONIVA04G14380 ONIVA04G14390 ONIVA04G14410 ONIVA04G14420 ONIVA04G14440 ONIVA04G14460 ONIVA04G14540 ONIVA04G14550 ONIVA04G14570 ONIVA04G14580 ONIVA04G14600 ONIVA04G14610 ONIVA04G14650 ONIVA04G14680 ONIVA04G14740 ONIVA04G14810 ONIVA04G14830 ONIVA04G14850 ONIVA04G14860 ONIVA04G14880 ONIVA04G14890 ONIVA04G14910 ONIVA04G14920 ONIVA04G14940
ONIVA04G14950 ONIVA04G14980 ONIVA04G15000 ONIVA04G15030 ONIVA04G15040 ONIVA04G15050 ONIVA04G15070 ONIVA04G15080 ONIVA04G15090 ONIVA04G15150 ONIVA04G15230 ONIVA04G15240 ONIVA04G15290 ONIVA04G15300 ONIVA04G15310 ONIVA04G15330 ONIVA04G15340 ONIVA04G15400 ONIVA04G15470 ONIVA04G15500 ONIVA04G15570 ONIVA04G15600 ONIVA04G15620 ONIVA04G15660 ONIVA04G15670
ONIVA04G15680 ONIVA04G15690 ONIVA04G15710 ONIVA04G15750 ONIVA04G15780 ONIVA04G15800 ONIVA04G15870 ONIVA04G15900 ONIVA04G15920 ONIVA04G15930 ONIVA04G16090 ONIVA04G16140 ONIVA04G16180 ONIVA04G16200 ONIVA04G16240 ONIVA04G16270 ONIVA04G16350 ONIVA04G16360 ONIVA04G16370 ONIVA04G16380 ONIVA04G16390 ONIVA04G16400 ONIVA04G16470 ONIVA04G16500 ONIVA04G16510
ONIVA04G16530 ONIVA04G16550 ONIVA04G16580 ONIVA04G16620 ONIVA04G16630 ONIVA04G16670 ONIVA04G16680 ONIVA04G16700 ONIVA04G16710 ONIVA04G16730 ONIVA04G16750 ONIVA04G16760 ONIVA04G16840 ONIVA04G16880 ONIVA04G16950 ONIVA04G16970 ONIVA04G16980 ONIVA04G17030 ONIVA04G17100 ONIVA04G17150 ONIVA04G17160 ONIVA04G17210 ONIVA04G17220 ONIVA04G17240 ONIVA04G17320
ONIVA04G17350 ONIVA04G17400 ONIVA04G17470 ONIVA04G17480 ONIVA04G17510 ONIVA04G17530 ONIVA04G17540 ONIVA04G17600 ONIVA04G17610 ONIVA04G17630 ONIVA04G17640 ONIVA04G17660 ONIVA04G17690 ONIVA04G17710 ONIVA04G17730 ONIVA04G17740 ONIVA04G17770 ONIVA04G17780 ONIVA04G17810 ONIVA04G17820 ONIVA04G17830 ONIVA04G17870 ONIVA04G17880 ONIVA04G17940 ONIVA04G17960
ONIVA04G17980 ONIVA04G17990 ONIVA04G18000 ONIVA04G18100 ONIVA04G18190 ONIVA04G18220 ONIVA04G18260 ONIVA04G18270 ONIVA04G18290 ONIVA04G18300 ONIVA04G18340 ONIVA04G18380 ONIVA04G18440 ONIVA04G18480 ONIVA04G18500 ONIVA04G18510 ONIVA04G18570 ONIVA04G18580 ONIVA04G18590 ONIVA04G18650 ONIVA04G18730 ONIVA04G18740 ONIVA04G18760 ONIVA04G18890 ONIVA04G18950
ONIVA04G18970 ONIVA04G18980 ONIVA04G18990 ONIVA04G19000 ONIVA04G19010 ONIVA04G19020 ONIVA04G19040 ONIVA04G19090 ONIVA04G19100 ONIVA04G19110 ONIVA04G19130 ONIVA04G19140 ONIVA04G19200 ONIVA04G19220 ONIVA04G19300 ONIVA04G19310 ONIVA04G19340 ONIVA04G19360 ONIVA04G19370 ONIVA04G19380 ONIVA04G19450 ONIVA04G19510 ONIVA04G19520 ONIVA04G19540 ONIVA04G19560
ONIVA04G19610 ONIVA04G19620 ONIVA04G19640 ONIVA04G19710 ONIVA04G19730 ONIVA04G19850 ONIVA04G19880 ONIVA04G19910 ONIVA04G19940 ONIVA04G20010 ONIVA04G20030 ONIVA04G20040 ONIVA04G20120 ONIVA04G20130 ONIVA04G20190 ONIVA04G20200 ONIVA04G20220 ONIVA04G20240 ONIVA04G20250 ONIVA04G20260 ONIVA04G20270 ONIVA04G20280 ONIVA04G20300 ONIVA04G20350 ONIVA04G20400
ONIVA04G20530 ONIVA04G20550 ONIVA04G20610 ONIVA04G20640 ONIVA04G20650 ONIVA04G20700 ONIVA04G20760 ONIVA04G20820 ONIVA04G20850 ONIVA04G20900 ONIVA04G20960 ONIVA04G20970 ONIVA04G20990 ONIVA04G21000 ONIVA04G21070 ONIVA04G21080 ONIVA04G21100 ONIVA04G21110 ONIVA04G21120 ONIVA04G21130 ONIVA04G21150 ONIVA04G21190 ONIVA04G21200 ONIVA04G21250 ONIVA04G21340
ONIVA04G21430 ONIVA04G21460 ONIVA04G21470 ONIVA04G21480 ONIVA04G21510 ONIVA04G21550 ONIVA04G21580 ONIVA04G21600 ONIVA04G21610 ONIVA04G21620 ONIVA04G21670 ONIVA04G21680 ONIVA04G21690 ONIVA04G21750 ONIVA04G21780 ONIVA04G21790 ONIVA04G21800 ONIVA04G21820 ONIVA04G21840 ONIVA04G21850 ONIVA04G21870 ONIVA04G21880 ONIVA04G21890 ONIVA04G21900 ONIVA04G21910
ONIVA04G21920 ONIVA04G21970 ONIVA04G21980 ONIVA04G22030 ONIVA04G22110 ONIVA04G22120 ONIVA04G22140 ONIVA04G22250 ONIVA04G22260 ONIVA04G22300 ONIVA04G22310 ONIVA04G22330 ONIVA04G22340 ONIVA04G22380 ONIVA04G22440 ONIVA04G22450 ONIVA04G22460 ONIVA04G22470 ONIVA04G22520 ONIVA04G22570 ONIVA04G22580 ONIVA04G22600 ONIVA04G22650 ONIVA04G22670 ONIVA04G22690
ONIVA04G22720 ONIVA04G22740 ONIVA04G22750 ONIVA04G22830 ONIVA04G22880 ONIVA04G22910 ONIVA04G22920 ONIVA04G22990 ONIVA04G23090 ONIVA04G23110 ONIVA04G23120 ONIVA04G23160 ONIVA04G23170 ONIVA04G23220 ONIVA04G23280 ONIVA04G23300 ONIVA04G23310 ONIVA04G23370 ONIVA04G23390 ONIVA04G23420 ONIVA04G23470 ONIVA04G23480 ONIVA04G23490 ONIVA04G23500 ONIVA04G23530
ONIVA04G23540 ONIVA04G23570 ONIVA04G23580 ONIVA04G23630 ONIVA04G23670 ONIVA04G23680 ONIVA04G23710 ONIVA04G23740 ONIVA04G23750 ONIVA04G23800 ONIVA04G23830 ONIVA04G23850 ONIVA04G23920 ONIVA04G23930 ONIVA04G23940 ONIVA04G23960 ONIVA04G23970 ONIVA04G24000 ONIVA04G24030 ONIVA04G24050 ONIVA04G24070 ONIVA04G24080 ONIVA04G24110 ONIVA04G24130 ONIVA04G24150
ONIVA04G24170 ONIVA04G24210 ONIVA04G24240 ONIVA04G24250 ONIVA04G24330 ONIVA04G24350 ONIVA04G24380 ONIVA04G24420 ONIVA04G24440 ONIVA04G24450 ONIVA04G24480 ONIVA04G24500 ONIVA04G24520 ONIVA04G24530 ONIVA04G24640 ONIVA04G24770 ONIVA04G24780 ONIVA04G24800 ONIVA04G24840 ONIVA04G24890 ONIVA04G24910 ONIVA04G24920 ONIVA04G24960 ONIVA04G25020 ONIVA04G25060
ONIVA04G25240 ONIVA04G25260 ONIVA04G25310 ONIVA04G25340 ONIVA04G25390 ONIVA04G25410 ONIVA04G25450 ONIVA04G25560 ONIVA04G25610 ONIVA04G25640 ONIVA04G25650 ONIVA04G25680 ONIVA04G25690 ONIVA04G25710 ONIVA04G25750 ONIVA04G25760 ONIVA04G25770 ONIVA04G25780 ONIVA04G25820 ONIVA04G25830 ONIVA04G25900 ONIVA04G25930 ONIVA04G25960 ONIVA04G25970 ONIVA04G25980
ONIVA04G25990 ONIVA04G26010 ONIVA04G26020 ONIVA04G26030 ONIVA04G26040 ONIVA04G26060 ONIVA04G26070 ONIVA04G26100 ONIVA04G26140 ONIVA04G26150 ONIVA04G26160 ONIVA04G26200 ONIVA04G26260 ONIVA04G26300 ONIVA04G26330 ONIVA04G26340 ONIVA04G26440 ONIVA04G26470 ONIVA04G26560 ONIVA04G26600 ONIVA04G26650 ONIVA04G26680 ONIVA04G26700 ONIVA04G26730 ONIVA04G26760
ONIVA04G26810 ONIVA04G26820 ONIVA04G26830 ONIVA04G26850 ONIVA04G26860 ONIVA04G26890 ONIVA04G26900 ONIVA04G26930 ONIVA04G26940 ONIVA04G26960 ONIVA04G27050 ONIVA04G27070 ONIVA04G27090 ONIVA04G27100 ONIVA04G27120 ONIVA04G27200 ONIVA04G27310 ONIVA04G27340 ONIVA04G27360 ONIVA04G27370 ONIVA04G27400 ONIVA04G27410 ONIVA04G27420 ONIVA04G27460 ONIVA04G27480
ONIVA04G27500 ONIVA04G27530 ONIVA04G27540 ONIVA04G27550 ONIVA04G27560 ONIVA04G27580 ONIVA04G27600 ONIVA04G27610 ONIVA04G27630 ONIVA04G27640 ONIVA04G27660 ONIVA04G27690 ONIVA04G27740 ONIVA04G27750 ONIVA04G27780 ONIVA04G27790 ONIVA04G27800 ONIVA04G27810 ONIVA04G27830 ONIVA04G27870 ONIVA04G27880 ONIVA04G27890 ONIVA04G27910 ONIVA04G27920 ONIVA04G27930
ONIVA04G27950 ONIVA04G28010 ONIVA04G28020 ONIVA04G28030 ONIVA04G28040 ONIVA04G28050 ONIVA04G28070 ONIVA04G28130 ONIVA04G28150 ONIVA04G28190 ONIVA04G28210 ONIVA04G28220 ONIVA04G28230 ONIVA04G28250 ONIVA04G28290 ONIVA04G28310 ONIVA04G28320 ONIVA04G28340 ONIVA04G28360 ONIVA04G28370 ONIVA04G28420 ONIVA04G28440 ONIVA04G28520 ONIVA04G28530 ONIVA04G28560
ONIVA04G28600 ONIVA04G28630 ONIVA04G28640 ONIVA04G28650 ONIVA04G28670 ONIVA04G28680 ONIVA04G28740 ONIVA04G28760 ONIVA04G28770 ONIVA04G28790 ONIVA04G28830 ONIVA04G28840 ONIVA04G28860 ONIVA04G28900 ONIVA04G28930 ONIVA04G28980 ONIVA04G29000 ONIVA04G29010 ONIVA04G29020 ONIVA04G29030 ONIVA04G29110 ONIVA04G29130 ONIVA04G29150 ONIVA04G29160 ONIVA04G29170
ONIVA04G29190 ONIVA04G29250 ONIVA04G29270 ONIVA04G29280 ONIVA04G29320 ONIVA04G29330 ONIVA04G29340 ONIVA04G29410 ONIVA04G29420 ONIVA04G29430 ONIVA04G29450 ONIVA04G29490 ONIVA04G29500 ONIVA04G29510 ONIVA04G29530 ONIVA04G29540 ONIVA04G29570 ONIVA04G29610 ONIVA04G29630 ONIVA04G29660 ONIVA04G29770 ONIVA04G29780 ONIVA04G29820 ONIVA04G29840 ONIVA04G29850
ONIVA04G29880 ONIVA04G29910 ONIVA04G29940 ONIVA04G29950 ONIVA04G29960 ONIVA04G30000 ONIVA04G30010 ONIVA04G30030 ONIVA04G30050 ONIVA04G30060 ONIVA05G00020 ONIVA05G00030 ONIVA05G00040 ONIVA05G00090 ONIVA05G00100 ONIVA05G00110 ONIVA05G00120 ONIVA05G00180 ONIVA05G00190 ONIVA05G00200 ONIVA05G00220 ONIVA05G00230 ONIVA05G00250 ONIVA05G00280 ONIVA05G00310
ONIVA05G00350 ONIVA05G00390 ONIVA05G00420 ONIVA05G00430 ONIVA05G00460 ONIVA05G00500 ONIVA05G00510 ONIVA05G00550 ONIVA05G00570 ONIVA05G00590 ONIVA05G00610 ONIVA05G00620 ONIVA05G00630 ONIVA05G00640 ONIVA05G00650 ONIVA05G00660 ONIVA05G00670 ONIVA05G00710 ONIVA05G00720 ONIVA05G00730 ONIVA05G00750 ONIVA05G00770 ONIVA05G00780 ONIVA05G00830 ONIVA05G00890
ONIVA05G00900 ONIVA05G00950 ONIVA05G01000 ONIVA05G01060 ONIVA05G01100 ONIVA05G01110 ONIVA05G01120 ONIVA05G01140 ONIVA05G01150 ONIVA05G01180 ONIVA05G01230 ONIVA05G01300 ONIVA05G01320 ONIVA05G01350 ONIVA05G01360 ONIVA05G01370 ONIVA05G01380 ONIVA05G01390 ONIVA05G01430 ONIVA05G01470 ONIVA05G01480 ONIVA05G01500 ONIVA05G01550 ONIVA05G01560 ONIVA05G01570
ONIVA05G01580 ONIVA05G01600 ONIVA05G01630 ONIVA05G01640 ONIVA05G01650 ONIVA05G01680 ONIVA05G01710 ONIVA05G01730 ONIVA05G01750 ONIVA05G01770 ONIVA05G01800 ONIVA05G01840 ONIVA05G01880 ONIVA05G01910 ONIVA05G01940 ONIVA05G01980 ONIVA05G01990 ONIVA05G02000 ONIVA05G02010 ONIVA05G02030 ONIVA05G02060 ONIVA05G02070 ONIVA05G02090 ONIVA05G02140 ONIVA05G02160
ONIVA05G02170 ONIVA05G02220 ONIVA05G02230 ONIVA05G02250 ONIVA05G02290 ONIVA05G02300 ONIVA05G02310 ONIVA05G02370 ONIVA05G02380 ONIVA05G02430 ONIVA05G02450 ONIVA05G02460 ONIVA05G02480 ONIVA05G02500 ONIVA05G02510 ONIVA05G02520 ONIVA05G02530 ONIVA05G02550 ONIVA05G02600 ONIVA05G02620 ONIVA05G02630 ONIVA05G02660 ONIVA05G02680 ONIVA05G02710 ONIVA05G02730
ONIVA05G02740 ONIVA05G02770 ONIVA05G02820 ONIVA05G02890 ONIVA05G02900 ONIVA05G02920 ONIVA05G02950 ONIVA05G02970 ONIVA05G02990 ONIVA05G03000 ONIVA05G03010 ONIVA05G03090 ONIVA05G03110 ONIVA05G03140 ONIVA05G03170 ONIVA05G03180 ONIVA05G03190 ONIVA05G03220 ONIVA05G03250 ONIVA05G03330 ONIVA05G03370 ONIVA05G03420 ONIVA05G03430 ONIVA05G03490 ONIVA05G03500
ONIVA05G03510 ONIVA05G03550 ONIVA05G03560 ONIVA05G03570 ONIVA05G03580 ONIVA05G03610 ONIVA05G03630 ONIVA05G03660 ONIVA05G03720 ONIVA05G03750 ONIVA05G03770 ONIVA05G03790 ONIVA05G03840 ONIVA05G03900 ONIVA05G03920 ONIVA05G03950 ONIVA05G03960 ONIVA05G03980 ONIVA05G04020 ONIVA05G04040 ONIVA05G04050 ONIVA05G04070 ONIVA05G04140 ONIVA05G04160 ONIVA05G04240
ONIVA05G04290 ONIVA05G04300 ONIVA05G04330 ONIVA05G04340 ONIVA05G04380 ONIVA05G04390 ONIVA05G04410 ONIVA05G04420 ONIVA05G04430 ONIVA05G04450 ONIVA05G04470 ONIVA05G04480 ONIVA05G04550 ONIVA05G04660 ONIVA05G04680 ONIVA05G04730 ONIVA05G04740 ONIVA05G04750 ONIVA05G04770 ONIVA05G04780 ONIVA05G04800 ONIVA05G04890 ONIVA05G04910 ONIVA05G04920 ONIVA05G04930
ONIVA05G05000 ONIVA05G05120 ONIVA05G05130 ONIVA05G05150 ONIVA05G05170 ONIVA05G05200 ONIVA05G05250 ONIVA05G05270 ONIVA05G05280 ONIVA05G05390 ONIVA05G05400 ONIVA05G05430 ONIVA05G05450 ONIVA05G05460 ONIVA05G05470 ONIVA05G05480 ONIVA05G05500 ONIVA05G05530 ONIVA05G05620 ONIVA05G05650 ONIVA05G05670 ONIVA05G05680 ONIVA05G05690 ONIVA05G05700 ONIVA05G05730
ONIVA05G05760 ONIVA05G05810 ONIVA05G05830 ONIVA05G05840 ONIVA05G05860 ONIVA05G05960 ONIVA05G05970 ONIVA05G05980 ONIVA05G06010 ONIVA05G06030 ONIVA05G06040 ONIVA05G06050 ONIVA05G06090 ONIVA05G06130 ONIVA05G06160 ONIVA05G06190 ONIVA05G06200 ONIVA05G06210 ONIVA05G06230 ONIVA05G06240 ONIVA05G06250 ONIVA05G06270 ONIVA05G06380 ONIVA05G06390 ONIVA05G06500
ONIVA05G06540 ONIVA05G06550 ONIVA05G06560 ONIVA05G06580 ONIVA05G06610 ONIVA05G06620 ONIVA05G06700 ONIVA05G06710 ONIVA05G06720 ONIVA05G06750 ONIVA05G06780 ONIVA05G06790 ONIVA05G06810 ONIVA05G06820 ONIVA05G06860 ONIVA05G06900 ONIVA05G06920 ONIVA05G06930 ONIVA05G06940 ONIVA05G06950 ONIVA05G06960 ONIVA05G06970 ONIVA05G07030 ONIVA05G07040 ONIVA05G07050
ONIVA05G07070 ONIVA05G07080 ONIVA05G07120 ONIVA05G07130 ONIVA05G07160 ONIVA05G07170 ONIVA05G07210 ONIVA05G07250 ONIVA05G07350 ONIVA05G07380 ONIVA05G07410 ONIVA05G07420 ONIVA05G07440 ONIVA05G07460 ONIVA05G07470 ONIVA05G07480 ONIVA05G07490 ONIVA05G07530 ONIVA05G07540 ONIVA05G07550 ONIVA05G07570 ONIVA05G07620 ONIVA05G07640 ONIVA05G07670 ONIVA05G07680
ONIVA05G07700 ONIVA05G07710 ONIVA05G07740 ONIVA05G07760 ONIVA05G07800 ONIVA05G07840 ONIVA05G07850 ONIVA05G07870 ONIVA05G07910 ONIVA05G07930 ONIVA05G07960 ONIVA05G08010 ONIVA05G08020 ONIVA05G08030 ONIVA05G08050 ONIVA05G08110 ONIVA05G08120 ONIVA05G08160 ONIVA05G08190 ONIVA05G08220 ONIVA05G08230 ONIVA05G08250 ONIVA05G08260 ONIVA05G08300 ONIVA05G08320
ONIVA05G08330 ONIVA05G08340 ONIVA05G08370 ONIVA05G08380 ONIVA05G08390 ONIVA05G08400 ONIVA05G08410 ONIVA05G08440 ONIVA05G08450 ONIVA05G08460 ONIVA05G08530 ONIVA05G08560 ONIVA05G08580 ONIVA05G08590 ONIVA05G08620 ONIVA05G08730 ONIVA05G08770 ONIVA05G08830 ONIVA05G08850 ONIVA05G08910 ONIVA05G08920 ONIVA05G08940 ONIVA05G08960 ONIVA05G09010 ONIVA05G09050
ONIVA05G09070 ONIVA05G09120 ONIVA05G09140 ONIVA05G09150 ONIVA05G09290 ONIVA05G09330 ONIVA05G09370 ONIVA05G09410 ONIVA05G09490 ONIVA05G09510 ONIVA05G09560 ONIVA05G09610 ONIVA05G09660 ONIVA05G09670 ONIVA05G09720 ONIVA05G09750 ONIVA05G09790 ONIVA05G09810 ONIVA05G09840 ONIVA05G09880 ONIVA05G09890 ONIVA05G09920 ONIVA05G09990 ONIVA05G10030 ONIVA05G10060
ONIVA05G10070 ONIVA05G10080 ONIVA05G10120 ONIVA05G10170 ONIVA05G10240 ONIVA05G10310 ONIVA05G10380 ONIVA05G10410 ONIVA05G10480 ONIVA05G10550 ONIVA05G10560 ONIVA05G10580 ONIVA05G10600 ONIVA05G10620 ONIVA05G10630 ONIVA05G10660 ONIVA05G10670 ONIVA05G10680 ONIVA05G10710 ONIVA05G10720 ONIVA05G10820 ONIVA05G10840 ONIVA05G10870 ONIVA05G10880 ONIVA05G10910
ONIVA05G10920 ONIVA05G10940 ONIVA05G10950 ONIVA05G10970 ONIVA05G11000 ONIVA05G11010 ONIVA05G11020 ONIVA05G11040 ONIVA05G11090 ONIVA05G11110 ONIVA05G11190 ONIVA05G11210 ONIVA05G11310 ONIVA05G11320 ONIVA05G11370 ONIVA05G11440 ONIVA05G11460 ONIVA05G11480 ONIVA05G11510 ONIVA05G11530 ONIVA05G11560 ONIVA05G11590 ONIVA05G11600 ONIVA05G11610 ONIVA05G11650
ONIVA05G11670 ONIVA05G11710 ONIVA05G11750 ONIVA05G11790 ONIVA05G11820 ONIVA05G11880 ONIVA05G11890 ONIVA05G11900 ONIVA05G11950 ONIVA05G12020 ONIVA05G12060 ONIVA05G12090 ONIVA05G12150 ONIVA05G12160 ONIVA05G12200 ONIVA05G12220 ONIVA05G12250 ONIVA05G12290 ONIVA05G12300 ONIVA05G12310 ONIVA05G12370 ONIVA05G12410 ONIVA05G12490 ONIVA05G12530 ONIVA05G12540
ONIVA05G12610 ONIVA05G12640 ONIVA05G12660 ONIVA05G12720 ONIVA05G12730 ONIVA05G12740 ONIVA05G12770 ONIVA05G12820 ONIVA05G12850 ONIVA05G12940 ONIVA05G12960 ONIVA05G13000 ONIVA05G13030 ONIVA05G13050 ONIVA05G13060 ONIVA05G13070 ONIVA05G13080 ONIVA05G13100 ONIVA05G13110 ONIVA05G13120 ONIVA05G13150 ONIVA05G13160 ONIVA05G13190 ONIVA05G13200 ONIVA05G13220
ONIVA05G13230 ONIVA05G13270 ONIVA05G13310 ONIVA05G13330 ONIVA05G13390 ONIVA05G13440 ONIVA05G13480 ONIVA05G13490 ONIVA05G13500 ONIVA05G13530 ONIVA05G13540 ONIVA05G13550 ONIVA05G13560 ONIVA05G13580 ONIVA05G13630 ONIVA05G13640 ONIVA05G13650 ONIVA05G13660 ONIVA05G13680 ONIVA05G13720 ONIVA05G13740 ONIVA05G13750 ONIVA05G13760 ONIVA05G13770 ONIVA05G13790
ONIVA05G13800 ONIVA05G13850 ONIVA05G13860 ONIVA05G13870 ONIVA05G13880 ONIVA05G13910 ONIVA05G13930 ONIVA05G13950 ONIVA05G13970 ONIVA05G14010 ONIVA05G14020 ONIVA05G14050 ONIVA05G14120 ONIVA05G14220 ONIVA05G14230 ONIVA05G14280 ONIVA05G14310 ONIVA05G14340 ONIVA05G14350 ONIVA05G14390 ONIVA05G14590 ONIVA05G14620 ONIVA05G14630 ONIVA05G14670 ONIVA05G14690
ONIVA05G14740 ONIVA05G14750 ONIVA05G14760 ONIVA05G14780 ONIVA05G14800 ONIVA05G14810 ONIVA05G14820 ONIVA05G14840 ONIVA05G14930 ONIVA05G14940 ONIVA05G14980 ONIVA05G15030 ONIVA05G15040 ONIVA05G15140 ONIVA05G15150 ONIVA05G15200 ONIVA05G15230 ONIVA05G15240 ONIVA05G15250 ONIVA05G15270 ONIVA05G15300 ONIVA05G15310 ONIVA05G15440 ONIVA05G15450 ONIVA05G15480
ONIVA05G15580 ONIVA05G15640 ONIVA05G15670 ONIVA05G15680 ONIVA05G15700 ONIVA05G15710 ONIVA05G15740 ONIVA05G15760 ONIVA05G15770 ONIVA05G15780 ONIVA05G15810 ONIVA05G15830 ONIVA05G15840 ONIVA05G15880 ONIVA05G15890 ONIVA05G15990 ONIVA05G16050 ONIVA05G16090 ONIVA05G16100 ONIVA05G16130 ONIVA05G16150 ONIVA05G16170 ONIVA05G16240 ONIVA05G16250 ONIVA05G16290
ONIVA05G16300 ONIVA05G16310 ONIVA05G16340 ONIVA05G16370 ONIVA05G16390 ONIVA05G16410 ONIVA05G16420 ONIVA05G16430 ONIVA05G16450 ONIVA05G16470 ONIVA05G16480 ONIVA05G16510 ONIVA05G16530 ONIVA05G16540 ONIVA05G16580 ONIVA05G16610 ONIVA05G16640 ONIVA05G16660 ONIVA05G16690 ONIVA05G16700 ONIVA05G16710 ONIVA05G16750 ONIVA05G16760 ONIVA05G16770 ONIVA05G16780
ONIVA05G16800 ONIVA05G16900 ONIVA05G16930 ONIVA05G17030 ONIVA05G17040 ONIVA05G17050 ONIVA05G17060 ONIVA05G17070 ONIVA05G17110 ONIVA05G17140 ONIVA05G17180 ONIVA05G17210 ONIVA05G17260 ONIVA05G17280 ONIVA05G17310 ONIVA05G17360 ONIVA05G17370 ONIVA05G17380 ONIVA05G17390 ONIVA05G17420 ONIVA05G17430 ONIVA05G17440 ONIVA05G17470 ONIVA05G17490 ONIVA05G17500
ONIVA05G17510 ONIVA05G17530 ONIVA05G17550 ONIVA05G17610 ONIVA05G17640 ONIVA05G17680 ONIVA05G17690 ONIVA05G17740 ONIVA05G17750 ONIVA05G17800 ONIVA05G17810 ONIVA05G17820 ONIVA05G17840 ONIVA05G17860 ONIVA05G17890 ONIVA05G17910 ONIVA05G17960 ONIVA05G18010 ONIVA05G18040 ONIVA05G18050 ONIVA05G18060 ONIVA05G18070 ONIVA05G18080 ONIVA05G18100 ONIVA05G18120
ONIVA05G18130 ONIVA05G18150 ONIVA05G18160 ONIVA05G18180 ONIVA05G18190 ONIVA05G18200 ONIVA05G18250 ONIVA05G18290 ONIVA05G18300 ONIVA05G18310 ONIVA05G18320 ONIVA05G18400 ONIVA05G18410 ONIVA05G18420 ONIVA05G18430 ONIVA05G18440 ONIVA05G18460 ONIVA05G18480 ONIVA05G18540 ONIVA05G18550 ONIVA05G18590 ONIVA05G18630 ONIVA05G18650 ONIVA05G18710 ONIVA05G18740
ONIVA05G18790 ONIVA05G18800 ONIVA05G18820 ONIVA05G18850 ONIVA05G18890 ONIVA05G19030 ONIVA05G19060 ONIVA05G19070 ONIVA05G19140 ONIVA05G19160 ONIVA05G19200 ONIVA05G19240 ONIVA05G19340 ONIVA05G19350 ONIVA05G19360 ONIVA05G19370 ONIVA05G19390 ONIVA05G19460 ONIVA05G19480 ONIVA05G19490 ONIVA05G19520 ONIVA05G19540 ONIVA05G19570 ONIVA05G19640 ONIVA05G19660
ONIVA05G19670 ONIVA05G19680 ONIVA05G19700 ONIVA05G19710 ONIVA05G19720 ONIVA05G19750 ONIVA05G19780 ONIVA05G19790 ONIVA05G19810 ONIVA05G19830 ONIVA05G19900 ONIVA05G19920 ONIVA05G19960 ONIVA05G20020 ONIVA05G20030 ONIVA05G20060 ONIVA05G20080 ONIVA05G20090 ONIVA05G20100 ONIVA05G20120 ONIVA05G20140 ONIVA05G20200 ONIVA05G20210 ONIVA05G20240 ONIVA05G20260
ONIVA05G20270 ONIVA05G20280 ONIVA05G20290 ONIVA05G20300 ONIVA05G20310 ONIVA05G20320 ONIVA05G20340 ONIVA05G20350 ONIVA05G20360 ONIVA05G20370 ONIVA05G20380 ONIVA05G20390 ONIVA05G20430 ONIVA05G20440 ONIVA05G20460 ONIVA05G20510 ONIVA05G20540 ONIVA05G20570 ONIVA05G20590 ONIVA05G20600 ONIVA05G20610 ONIVA05G20620 ONIVA05G20630 ONIVA05G20640 ONIVA05G20650
ONIVA05G20710 ONIVA05G20740 ONIVA05G20760 ONIVA05G20770 ONIVA05G20800 ONIVA05G20840 ONIVA05G20880 ONIVA05G20890 ONIVA05G20910 ONIVA05G20970 ONIVA05G20980 ONIVA05G20990 ONIVA05G21040 ONIVA05G21070 ONIVA05G21080 ONIVA05G21100 ONIVA05G21130 ONIVA05G21140 ONIVA05G21150 ONIVA05G21160 ONIVA05G21190 ONIVA05G21300 ONIVA05G21320 ONIVA05G21330 ONIVA05G21340
ONIVA05G21350 ONIVA05G21360 ONIVA05G21370 ONIVA05G21390 ONIVA05G21430 ONIVA05G21500 ONIVA05G21510 ONIVA05G21530 ONIVA05G21580 ONIVA05G21590 ONIVA05G21620 ONIVA05G21630 ONIVA05G21660 ONIVA05G21670 ONIVA05G21690 ONIVA05G21730 ONIVA05G21750 ONIVA05G21780 ONIVA05G21840 ONIVA05G21850 ONIVA05G21870 ONIVA05G21890 ONIVA05G21940 ONIVA05G22030 ONIVA05G22040
ONIVA05G22050 ONIVA05G22060 ONIVA05G22070 ONIVA05G22080 ONIVA05G22090 ONIVA05G22110 ONIVA05G22150 ONIVA05G22160 ONIVA05G22200 ONIVA05G22240 ONIVA05G22260 ONIVA05G22270 ONIVA05G22280 ONIVA05G22300 ONIVA05G22310 ONIVA05G22370 ONIVA05G22490 ONIVA05G22500 ONIVA05G22550 ONIVA05G22560 ONIVA05G22590 ONIVA05G22620 ONIVA05G22640 ONIVA05G22660 ONIVA05G22670
ONIVA05G22720 ONIVA05G22750 ONIVA05G22760 ONIVA05G22770 ONIVA05G22780 ONIVA05G22810 ONIVA05G22820 ONIVA05G22830 ONIVA05G22840 ONIVA05G22870 ONIVA05G22970 ONIVA05G22980 ONIVA05G22990 ONIVA05G23100 ONIVA05G23120 ONIVA05G23170 ONIVA05G23210 ONIVA05G23220 ONIVA05G23270 ONIVA05G23300 ONIVA05G23320 ONIVA05G23340 ONIVA05G23360 ONIVA05G23390 ONIVA05G23400
ONIVA05G23430 ONIVA05G23440 ONIVA05G23470 ONIVA05G23490 ONIVA05G23510 ONIVA05G23530 ONIVA05G23540 ONIVA05G23560 ONIVA05G23580 ONIVA05G23620 ONIVA05G23630 ONIVA05G23760 ONIVA05G23790 ONIVA05G23800 ONIVA05G23860 ONIVA05G23930 ONIVA05G23940 ONIVA05G23950 ONIVA05G23990 ONIVA05G24070 ONIVA05G24080 ONIVA05G24090 ONIVA05G24190 ONIVA05G24220 ONIVA05G24240
ONIVA05G24320 ONIVA05G24330 ONIVA05G24390 ONIVA05G24480 ONIVA05G24550 ONIVA05G24560 ONIVA05G24570 ONIVA05G24620 ONIVA05G24630 ONIVA05G24640 ONIVA05G24650 ONIVA05G24660 ONIVA05G24700 ONIVA05G24710 ONIVA05G24780 ONIVA05G24850 ONIVA05G24930 ONIVA05G24940 ONIVA05G24960 ONIVA05G24970 ONIVA05G25010 ONIVA05G25080 ONIVA05G25090 ONIVA05G25120 ONIVA05G25180
ONIVA05G25220 ONIVA05G25230 ONIVA05G25240 ONIVA05G25250 ONIVA05G25260 ONIVA05G25340 ONIVA05G25360 ONIVA05G25370 ONIVA05G25410 ONIVA05G25440 ONIVA05G25470 ONIVA05G25480 ONIVA05G25550 ONIVA05G25560 ONIVA05G25570 ONIVA05G25580 ONIVA05G25610 ONIVA05G25640 ONIVA05G25680 ONIVA05G25740 ONIVA05G25780 ONIVA05G25830 ONIVA05G25850 ONIVA05G25870 ONIVA05G25890
ONIVA05G25910 ONIVA05G25920 ONIVA05G25990 ONIVA05G26000 ONIVA05G26070 ONIVA05G26090 ONIVA05G26100 ONIVA05G26110 ONIVA05G26120 ONIVA05G26140 ONIVA05G26150 ONIVA05G26170 ONIVA05G26210 ONIVA05G26240 ONIVA05G26260 ONIVA05G26270 ONIVA05G26320 ONIVA05G26350 ONIVA05G26360 ONIVA05G26380 ONIVA05G26430 ONIVA05G26460 ONIVA05G26480 ONIVA05G26510 ONIVA05G26520
ONIVA05G26540 ONIVA05G26550 ONIVA05G26560 ONIVA05G26570 ONIVA05G26590 ONIVA05G26610 ONIVA05G26630 ONIVA05G26710 ONIVA05G26720 ONIVA05G26740 ONIVA05G26750 ONIVA05G26770 ONIVA05G26780 ONIVA05G26810 ONIVA05G26820 ONIVA05G26840 ONIVA05G26860 ONIVA05G26900 ONIVA05G26910 ONIVA05G26950 ONIVA05G26970 ONIVA05G27000 ONIVA05G27010 ONIVA05G27050 ONIVA05G27110
ONIVA05G27160 ONIVA05G27170 ONIVA05G27180 ONIVA05G27190 ONIVA05G27240 ONIVA05G27270 ONIVA05G27300 ONIVA05G27370 ONIVA05G27390 ONIVA05G27410 ONIVA05G27470 ONIVA05G27510 ONIVA05G27560 ONIVA05G27570 ONIVA05G27600 ONIVA05G27620 ONIVA05G27640 ONIVA05G27660 ONIVA05G27670 ONIVA05G27700 ONIVA05G27750 ONIVA05G27780 ONIVA05G27790 ONIVA05G27800 ONIVA05G27810
ONIVA05G27830 ONIVA05G27850 ONIVA05G27890 ONIVA05G27910 ONIVA05G27930 ONIVA05G27960 ONIVA05G27970 ONIVA05G28000 ONIVA05G28010 ONIVA05G28080 ONIVA05G28110 ONIVA05G28150 ONIVA05G28180 ONIVA05G28200 ONIVA05G28240 ONIVA05G28250 ONIVA05G28260 ONIVA05G28270 ONIVA05G28290 ONIVA05G28360 ONIVA05G28440 ONIVA05G28450 ONIVA05G28460 ONIVA05G28470 ONIVA05G28520
ONIVA05G28530 ONIVA05G28560 ONIVA05G28600 ONIVA05G28610 ONIVA05G28630 ONIVA05G28700 ONIVA05G28740 ONIVA05G28750 ONIVA05G28820 ONIVA05G28850 ONIVA05G28880 ONIVA05G28920 ONIVA05G28940 ONIVA05G28950 ONIVA05G28960 ONIVA05G28970 ONIVA05G28980 ONIVA05G29040 ONIVA05G29060 ONIVA05G29070 ONIVA05G29140 ONIVA05G29150 ONIVA05G29160 ONIVA05G29210 ONIVA05G29280
ONIVA05G29300 ONIVA05G29320 ONIVA05G29330 ONIVA05G29390 ONIVA05G29400 ONIVA05G29410 ONIVA05G29480 ONIVA05G29550 ONIVA05G29600 ONIVA05G29640 ONIVA05G29650 ONIVA05G29680 ONIVA05G29690 ONIVA05G29780 ONIVA05G29790 ONIVA05G29810 ONIVA05G29830 ONIVA05G29850 ONIVA05G29860 ONIVA05G29880 ONIVA05G29900 ONIVA05G29910 ONIVA05G29940 ONIVA05G29960 ONIVA05G29980
ONIVA05G30030 ONIVA05G30050 ONIVA05G30060 ONIVA05G30070 ONIVA05G30180 ONIVA05G30220 ONIVA05G30230 ONIVA05G30300 ONIVA06G00010 ONIVA06G00020 ONIVA06G00030 ONIVA06G00050 ONIVA06G00060 ONIVA06G00070 ONIVA06G00150 ONIVA06G00160 ONIVA06G00190 ONIVA06G00200 ONIVA06G00230 ONIVA06G00240 ONIVA06G00250 ONIVA06G00310 ONIVA06G00320 ONIVA06G00330 ONIVA06G00350
ONIVA06G00360 ONIVA06G00370 ONIVA06G00390 ONIVA06G00400 ONIVA06G00450 ONIVA06G00460 ONIVA06G00490 ONIVA06G00530 ONIVA06G00560 ONIVA06G00570 ONIVA06G00590 ONIVA06G00600 ONIVA06G00660 ONIVA06G00700 ONIVA06G00710 ONIVA06G00720 ONIVA06G00740 ONIVA06G00750 ONIVA06G00760 ONIVA06G00830 ONIVA06G00840 ONIVA06G00850 ONIVA06G00860 ONIVA06G00880 ONIVA06G00920
ONIVA06G00930 ONIVA06G00940 ONIVA06G00950 ONIVA06G00960 ONIVA06G01090 ONIVA06G01120 ONIVA06G01130 ONIVA06G01200 ONIVA06G01250 ONIVA06G01260 ONIVA06G01280 ONIVA06G01300 ONIVA06G01320 ONIVA06G01330 ONIVA06G01360 ONIVA06G01370 ONIVA06G01390 ONIVA06G01400 ONIVA06G01440 ONIVA06G01450 ONIVA06G01460 ONIVA06G01480 ONIVA06G01490 ONIVA06G01500 ONIVA06G01510
ONIVA06G01560 ONIVA06G01620 ONIVA06G01640 ONIVA06G01670 ONIVA06G01690 ONIVA06G01740 ONIVA06G01770 ONIVA06G01790 ONIVA06G01850 ONIVA06G01860 ONIVA06G01880 ONIVA06G01900 ONIVA06G01910 ONIVA06G01920 ONIVA06G01930 ONIVA06G01940 ONIVA06G01980 ONIVA06G01990 ONIVA06G02030 ONIVA06G02040 ONIVA06G02070 ONIVA06G02160 ONIVA06G02170 ONIVA06G02180 ONIVA06G02190
ONIVA06G02220 ONIVA06G02320 ONIVA06G02350 ONIVA06G02400 ONIVA06G02410 ONIVA06G02420 ONIVA06G02460 ONIVA06G02490 ONIVA06G02560 ONIVA06G02570 ONIVA06G02600 ONIVA06G02610 ONIVA06G02620 ONIVA06G02640 ONIVA06G02650 ONIVA06G02670 ONIVA06G02700 ONIVA06G02750 ONIVA06G02760 ONIVA06G02770 ONIVA06G02790 ONIVA06G02820 ONIVA06G02850 ONIVA06G02860 ONIVA06G02870
ONIVA06G02880 ONIVA06G02900 ONIVA06G02930 ONIVA06G02940 ONIVA06G02980 ONIVA06G03000 ONIVA06G03050 ONIVA06G03100 ONIVA06G03120 ONIVA06G03130 ONIVA06G03140 ONIVA06G03160 ONIVA06G03220 ONIVA06G03260 ONIVA06G03290 ONIVA06G03310 ONIVA06G03340 ONIVA06G03370 ONIVA06G03440 ONIVA06G03460 ONIVA06G03470 ONIVA06G03530 ONIVA06G03560 ONIVA06G03570 ONIVA06G03600
ONIVA06G03650 ONIVA06G03660 ONIVA06G03670 ONIVA06G03680 ONIVA06G03710 ONIVA06G03720 ONIVA06G03740 ONIVA06G03750 ONIVA06G03760 ONIVA06G03780 ONIVA06G03850 ONIVA06G03860 ONIVA06G03870 ONIVA06G03880 ONIVA06G03890 ONIVA06G03900 ONIVA06G03910 ONIVA06G03930 ONIVA06G03990 ONIVA06G04000 ONIVA06G04010 ONIVA06G04020 ONIVA06G04040 ONIVA06G04050 ONIVA06G04060
ONIVA06G04070 ONIVA06G04110 ONIVA06G04140 ONIVA06G04150 ONIVA06G04170 ONIVA06G04190 ONIVA06G04280 ONIVA06G04300 ONIVA06G04310 ONIVA06G04330 ONIVA06G04340 ONIVA06G04360 ONIVA06G04390 ONIVA06G04430 ONIVA06G04440 ONIVA06G04450 ONIVA06G04460 ONIVA06G04480 ONIVA06G04510 ONIVA06G04520 ONIVA06G04550 ONIVA06G04580 ONIVA06G04590 ONIVA06G04620 ONIVA06G04670
ONIVA06G04690 ONIVA06G04730 ONIVA06G04800 ONIVA06G04840 ONIVA06G04870 ONIVA06G04910 ONIVA06G04930 ONIVA06G04980 ONIVA06G04990 ONIVA06G05020 ONIVA06G05080 ONIVA06G05110 ONIVA06G05120 ONIVA06G05150 ONIVA06G05190 ONIVA06G05240 ONIVA06G05250 ONIVA06G05260 ONIVA06G05280 ONIVA06G05300 ONIVA06G05310 ONIVA06G05330 ONIVA06G05410 ONIVA06G05440 ONIVA06G05470
ONIVA06G05480 ONIVA06G05500 ONIVA06G05520 ONIVA06G05530 ONIVA06G05590 ONIVA06G05630 ONIVA06G05680 ONIVA06G05720 ONIVA06G05730 ONIVA06G05740 ONIVA06G05760 ONIVA06G05840 ONIVA06G05880 ONIVA06G05890 ONIVA06G05900 ONIVA06G05910 ONIVA06G05920 ONIVA06G05930 ONIVA06G06010 ONIVA06G06030 ONIVA06G06050 ONIVA06G06080 ONIVA06G06100 ONIVA06G06110 ONIVA06G06140
ONIVA06G06190 ONIVA06G06230 ONIVA06G06280 ONIVA06G06300 ONIVA06G06310 ONIVA06G06330 ONIVA06G06370 ONIVA06G06390 ONIVA06G06400 ONIVA06G06410 ONIVA06G06440 ONIVA06G06470 ONIVA06G06490 ONIVA06G06500 ONIVA06G06530 ONIVA06G06540 ONIVA06G06550 ONIVA06G06580 ONIVA06G06590 ONIVA06G06680 ONIVA06G06750 ONIVA06G06770 ONIVA06G06780 ONIVA06G06790 ONIVA06G06810
ONIVA06G06860 ONIVA06G06880 ONIVA06G06910 ONIVA06G06930 ONIVA06G06940 ONIVA06G07060 ONIVA06G07110 ONIVA06G07120 ONIVA06G07130 ONIVA06G07150 ONIVA06G07160 ONIVA06G07180 ONIVA06G07210 ONIVA06G07240 ONIVA06G07250 ONIVA06G07260 ONIVA06G07270 ONIVA06G07290 ONIVA06G07330 ONIVA06G07340 ONIVA06G07390 ONIVA06G07440 ONIVA06G07450 ONIVA06G07460 ONIVA06G07500
